Glycosylphosphatidylinositol-anchor biosynthesis in Arthrobacter cheniae

Class: Glycolipid biosynthesis. Proteins placed by automatic annotation (unreviewed entries).

Other members. Genes: D6T63_12575 (A0A3A5M475)
